One subsystem of EMBL GEMs Mycobacterium brumae, a genome-scale metabolic model of Mycobacterium brumae: 22 reactions and 29 genes.
The model file names no subsystems; reactions are grouped by the subsystem or pathway that their identifiers have in BiGG, VMH, KEGG or MetaCyc, so a group may be only a fragment of its pathway.

reaction | equation | compartment | EC | gene rule | PMID
Enolase | D-Glycerate 2-phosphate <-> H2O + Phosphoenolpyruvate | cytosol | 4.2.1.11 | WP_090589197.1 | -
Pyruvate kinase | ADP + H+ + Phosphoenolpyruvate -> ATP + Pyruvate | cytosol | 2.7.1.40 | WP_090585889.1 or WP_090586170.1 | -
L-lactate dehydrogenase | L-Lactate + Nicotinamide adenine dinucleotide <-> H+ + Nicotinamide adenine dinucleotide - reduced + Pyruvate | cytosol | 1.1.1.27 | WP_090588841.1 | -
Pyruvate dehydrogenase | Coenzyme A + Nicotinamide adenine dinucleotide + Pyruvate -> Acetyl-CoA + CO2 + Nicotinamide adenine dinucleotide - reduced | cytosol | 2.3.1.12 | WP_090588632.1 and WP_090592274.1 and WP_090593667.1 | -
Pyruvate-ferredoxin oxidoreductase | Coenzyme A + Pyruvate + 2 Oxidized ferredoxin -> Acetyl-CoA + CO2 + H+ + 2 Reduced ferredoxin | cytosol | 1.2.7.1, 1.2.7.11 | - | -
Glycine-cleavage complex | Nicotinamide adenine dinucleotide + Dihydrolipolprotein -> H+ + Nicotinamide adenine dinucleotide - reduced + Lipoylprotein | cytosol | 1.8.1.4 | - | -
Hexokinase (D-glucose:ATP) | ATP + D-Glucose -> ADP + D-Glucose 6-phosphate + H+ | cytosol | 2.7.1.2 | WP_090588413.1 or WP_090592349.1 | -
Glucose-6-phosphate isomerase | D-Glucose 6-phosphate <-> D-Fructose 6-phosphate | cytosol | 5.3.1.9 | WP_090589122.1 | -
Phosphofructokinase | ATP + D-Fructose 6-phosphate -> ADP + D-Fructose 1,6-bisphosphate + H+ | cytosol | 2.7.1.11 | WP_090590572.1 or WP_090591839.1 | -
Fructose-bisphosphate aldolase | D-Fructose 1,6-bisphosphate <-> Dihydroxyacetone phosphate + Glyceraldehyde 3-phosphate | cytosol | 4.1.2.13 | WP_090588708.1 | -
Triose-phosphate isomerase | Dihydroxyacetone phosphate <-> Glyceraldehyde 3-phosphate | cytosol | 5.3.1.1 | WP_090585214.1 | -
Glyceraldehyde-3-phosphate dehydrogenase | Glyceraldehyde 3-phosphate + Nicotinamide adenine dinucleotide + Phosphate <-> 3-Phospho-D-glyceroyl phosphate + H+ + Nicotinamide adenine dinucleotide - reduced | cytosol | 1.2.1.59 | WP_090585163.1 | -
Phosphoglycerate kinase | 3-Phospho-D-glycerate + ATP <-> 3-Phospho-D-glyceroyl phosphate + ADP | cytosol | 2.7.2.3 | WP_090585162.1 | -
Fructose-bisphosphatase | D-Fructose 1,6-bisphosphate + H2O -> D-Fructose 6-phosphate + Phosphate | cytosol | 3.1.3.11 | WP_090589247.1 or WP_090589407.1 | -
PEPCK re | GTP + Oxaloacetate -> CO2 + GDP + Phosphoenolpyruvate | cytosol | 4.1.1.32 | WP_090588819.1 | -
Phosphoglycerate mutase | D-Glycerate 2-phosphate <-> 3-Phospho-D-glycerate | cytosol | 5.4.2.12 | WP_090587109.1 or WP_090588296.1 or WP_090588611.1 or WP_090592359.1 or WP_090593374.1 | -
1,4-alpha-glucan branching enzyme (glycogen -> bglycogen) | Glycogen -> Branching glycogen | cytosol | 2.4.1.18 | WP_090585577.1 | -
Glycogen phosphorylase | Branching glycogen + Phosphate -> D-Glucose 1-phosphate | cytosol | 2.4.1.1 | WP_090592625.1 | -
Glucose-1-phosphate adenylyltransferase | ATP + D-Glucose 1-phosphate + H+ -> ADPglucose + Diphosphate | cytosol | 2.7.7.27 | WP_090589324.1 | -
Glycogen synthase (ADPGlc) | ADPglucose -> ADP + Glycogen + H+ | cytosol | 2.4.1.21 | - | -
Glycogen phosphorylase | Glycogen + Phosphate -> D-Glucose 1-phosphate | cytosol | - | WP_090585577.1 or WP_090592625.1 | -
Glycogen debranching enzyme (bglycogen -> glycogen) | Branching glycogen -> Glycogen | cytosol | 2.4.1.18 | WP_090587865.1 or WP_090592419.1 | -

Genes: WP_090589197.1, WP_090588708.1, WP_090589247.1, WP_090589407.1, WP_090585163.1, WP_090585577.1, WP_090592625.1, WP_090587865.1, WP_090592419.1, WP_090589324.1, WP_090588413.1, WP_090592349.1, WP_090588841.1, WP_090588632.1, WP_090592274.1, WP_090593667.1, WP_090588819.1, WP_090590572.1, WP_090591839.1, WP_090589122.1, WP_090585162.1, WP_090587109.1, WP_090588296.1, WP_090588611.1, WP_090592359.1, WP_090593374.1, WP_090585889.1, WP_090586170.1, WP_090585214.1

Subsystem: Glycolysis / Gluconeogenesis